Clusters of the STRING functional association network
Organism: Citrus sinensis

Carotenoid biosynthesis: A0A067D601, A0A067D8X8, A0A067DCU8, A0A067DDJ4, ABA2, VDE, A0A067DX53, A0A067E4I7, NCED, A0A067E659, A0A067EDS0, A0A067EG38, A0A067EGN3, A0A067EIG8, A0A067ENR1, A0A067ESD8, A0A067ETY7, A0A067ETZ1, A0A067F1E1, A0A067F4M0, CYP707A3, A0A067FMG5, A0A067FY61, CYP707A2, A0A067G5N7, A0A067GF33, A0A067GHQ0, A0A067GHY1, A0A067GI98, A0A067GLW2
Carotenoid biosynthesis: A0A067D8X8, A0A067DDJ4, ABA2, VDE, A0A067DX53, A0A067E4I7, NCED, A0A067E659, A0A067EDS0, A0A067EG38, A0A067EGN3, A0A067EIG8, A0A067ESD8, A0A067ETY7, A0A067ETZ1, A0A067F1E1, A0A067F4M0, CYP707A3, A0A067FMG5, CYP707A2, A0A067G5N7, A0A067GF33, A0A067GHQ0, A0A067GHY1, A0A067GLW2
Carotenoid biosynthesis: A0A067D8X8, VDE, A0A067E4I7, A0A067E659, A0A067EDS0, A0A067EG38, A0A067EGN3, A0A067EIG8, A0A067ESD8, A0A067F1E1, A0A067F4M0, A0A067FMG5, A0A067G5N7, A0A067GHQ0, A0A067GHY1, A0A067GLW2
Carotenoid biosynthesis: A0A067D8X8, VDE, A0A067E659, A0A067EDS0, A0A067EG38, A0A067EIG8, A0A067F1E1, A0A067F4M0, A0A067G5N7, A0A067GHQ0, A0A067GHY1
Carotene biosynthetic process, and Trans-isoprenyl diphosphate synthases, bacterial-type: A0A067D8X8, A0A067E659, A0A067EDS0, A0A067EG38, A0A067F1E1, A0A067G5N7
Zeaxanthin epoxidase activity, and Xanthophyll cycle: VDE, A0A067EIG8, A0A067F4M0, A0A067GHQ0, A0A067GHY1
Beta-carotene hydroxylase-like, and Beta-carotene isomerase D27-like, C-terminal: A0A067E4I7, A0A067EGN3, A0A067ESD8, A0A067FMG5, A0A067GLW2
Molybdopterin dehydrogenase, FAD-binding, and Xanthoxin dehydrogenase ABA2-like: ABA2, NCED, A0A067ETY7, A0A067ETZ1, CYP707A2
Terpene catabolic process, and Bud dilation: A0A067FB45, A0A067FUS3, A0A067GJC5, A0A067GWK7, A0A067H1R0
Mostly uncharacterized, incl. Cytochrome b6f complex assembly, and Polyamine binding: A0A067CZH6, A0A067D0J3, A0A067D6R8, A0A067D796, A0A067D8V9, A0A067D977, A0A067DBB3, A0A067DBR4, A0A067DC71, A0A067DDH3, A0A067DGX2, A0A067DKU4, A0A067DLX7, A0A067DPC8, A0A067DQD6, A0A067DRQ8, A0A067DSL2, A0A067E0D7, A0A067E5L4, A0A067E620, A0A067E6T7, A0A067ECV6, A0A067ED24, A0A067ED34, A0A067EGM1, A0A067ELC0, A0A067ENQ8, A0A067EQB0, A0A067EVG5, A0A067EY59, A0A067EZL7, A0A067F7H2, A0A067F908, A0A067F9U8, A0A067FAW5, A0A067FJT9, A0A067FPE8, A0A067FQW8, A0A067FRW5, A0A067FS25, A0A067FY95, A0A067FYD7, A0A067G7K4, A0A067GCJ4, A0A067GF90, A0A067GGG3, A0A067GTB2, A0A067GXM7, A0A067GZ52, A0A067GZS1, A0A067H3E4, A0A067H3W6, A0A067H4Q8, A0A067H553, A0A067HHF6
Mostly uncharacterized, incl. Cytochrome b6f complex assembly, and Polyamine binding: A0A067CZH6, A0A067D0J3, A0A067D6R8, A0A067D796, A0A067D8V9, A0A067D977, A0A067DBB3, A0A067DBR4, A0A067DC71, A0A067DDH3, A0A067DGX2, A0A067DKU4, A0A067DLX7, A0A067DPC8, A0A067DQD6, A0A067DRQ8, A0A067DSL2, A0A067E0D7, A0A067E5L4, A0A067E620, A0A067E6T7, A0A067ED24, A0A067ED34, A0A067EGM1, A0A067ELC0, A0A067ENQ8, A0A067EQB0, A0A067EVG5, A0A067EY59, A0A067EZL7, A0A067F908, A0A067F9U8, A0A067FAW5, A0A067FPE8, A0A067FQW8, A0A067FRW5, A0A067FS25, A0A067FY95, A0A067FYD7, A0A067G7K4, A0A067GCJ4, A0A067GGG3, A0A067GTB2, A0A067GXM7, A0A067GZ52, A0A067GZS1, A0A067H3E4, A0A067H3W6, A0A067H553, A0A067HHF6
Mixed, incl. Cytochrome b6f complex assembly, and Carotene 7,8-desaturase activity: A0A067CZH6, A0A067D0J3, A0A067D6R8, A0A067D796, A0A067D977, A0A067DBB3, A0A067DGX2, A0A067DKU4, A0A067DQD6, A0A067DSL2, A0A067E0D7, A0A067E5L4, A0A067E620, A0A067E6T7, A0A067ED24, A0A067ED34, A0A067EGM1, A0A067EQB0, A0A067EVG5, A0A067EY59, A0A067FS25, A0A067G7K4, A0A067GGG3, A0A067GTB2, A0A067GXM7, A0A067GZS1, A0A067H3W6, A0A067H553
Mixed, incl. Carotene 7,8-desaturase activity, and Chlorophyll metabolic process: A0A067CZH6, A0A067D0J3, A0A067D6R8, A0A067D796, A0A067D977, A0A067DBB3, A0A067DGX2, A0A067DKU4, A0A067DQD6, A0A067E0D7, A0A067E6T7, A0A067ED24, A0A067EGM1, A0A067EQB0, A0A067EVG5, A0A067FS25, A0A067G7K4, A0A067GGG3, A0A067GTB2, A0A067GXM7, A0A067H3W6
Mixed, incl. Carotene 7,8-desaturase activity, and TPMT family: A0A067CZH6, A0A067D0J3, A0A067D6R8, A0A067D796, A0A067D977, A0A067DBB3, A0A067DGX2, A0A067DKU4, A0A067E6T7, A0A067ED24, A0A067EQB0, A0A067EVG5, A0A067FS25, A0A067G7K4, A0A067GTB2, A0A067H3W6
Mixed, incl. Carotene 7,8-desaturase activity, and Chloroplast import apparatus Tic20-like: A0A067D0J3, A0A067D6R8, A0A067D796, A0A067D977, A0A067DGX2, A0A067DKU4, A0A067EVG5, A0A067FS25, A0A067G7K4, A0A067GTB2, A0A067H3W6
Mixed, incl. Pentapeptide repeat, and Photosystem II stabilization: A0A067D0J3, A0A067D977, A0A067FS25, A0A067G7K4, A0A067GTB2
Cytochrome b6f complex assembly: A0A067DSL2, A0A067E5L4, A0A067ED34, A0A067EY59, A0A067H553
Mixed, incl. Protein CHAPERONE-LIKE PROTEIN OF POR1-like, and Polyamine binding: A0A067D8V9, A0A067DBR4, A0A067DC71, A0A067DDH3, A0A067DLX7, A0A067DPC8, A0A067DRQ8, A0A067ELC0, A0A067ENQ8, A0A067EZL7, A0A067F9U8, A0A067FAW5, A0A067FQW8, A0A067FRW5, A0A067FY95, A0A067FYD7, A0A067GCJ4, A0A067H3E4, A0A067HHF6
Mixed, incl. Protein CHAPERONE-LIKE PROTEIN OF POR1-like, and CAAD domains of cyanobacterial aminoacyl-tRNA synthetase: A0A067D8V9, A0A067DBR4, A0A067ELC0, A0A067ENQ8, A0A067EZL7, A0A067F9U8, A0A067FAW5, A0A067FQW8, A0A067FY95, A0A067FYD7, A0A067GCJ4, A0A067H3E4, A0A067HHF6
Protein CHAPERONE-LIKE PROTEIN OF POR1-like, and Membrane bending: A0A067DBR4, A0A067EZL7, A0A067FY95, A0A067FYD7, A0A067H3E4
Polyamine binding, and Chloroplast envelope: A0A067DDH3, A0A067DLX7, A0A067DPC8, A0A067DRQ8, A0A067FRW5
Mixed, incl. Calvin cycle protein CP12-like, and glyceraldehyde-3-phosphate dehydrogenase (NADP+) (phosphorylating) activity: A0A067ECV6, A0A067F7H2, A0A067FJT9, A0A067GF90, A0A067H4Q8
Mixed, incl. DCD domain-containing protein NRP-like, and Photosystem I assembly: A0A067EGI5, A0A067EXM6, A0A067FL54, A0A067FS14, A0A067GUY6
Mixed, incl. Vitamin E metabolic process, and UbiA prenyltransferase family: A0A067D6Q3, A0A067D815, A0A067DE98, A0A067DEN9, A0A067DFB7, A0A067DJF2, A0A067DNR0, A0A067DR62, A0A067DR80, A0A067DR91, A0A067DUD1, A0A067DUE0, A0A067DVG1, A0A067DXV0, A0A067DYW7, A0A067DYZ0, A0A067DZW9, A0A067E091, A0A067E5E4, A0A067E6C3, A0A067E6E6, A0A067E965, A0A067EA49, A0A067EA54, A0A067EAQ8, A0A067EDL6, A0A067EDT0, A0A067EE56, A0A067EE59, A0A067EJ84, A0A067EMK2, A0A067EWJ3, A0A067EXP1, A0A067F1X2, A0A067F2J9, A0A067FHV1, A0A067FHZ5, A0A067FJC1, A0A067FKX0, A0A067FLC7, A0A067FMK8, A0A067FMX9, A0A067FWC1, A0A067FXC7, A0A067GSY7, A0A067H3B7, A0A067H644, A0A067HFI2
Vitamin E metabolic process, and UbiA prenyltransferase family: A0A067D815, A0A067DE98, A0A067DEN9, A0A067DFB7, A0A067DJF2, A0A067DNR0, A0A067DR62, A0A067DR80, A0A067DR91, A0A067DUD1, A0A067DUE0, A0A067DVG1, A0A067DXV0, A0A067DYW7, A0A067DYZ0, A0A067E5E4, A0A067E6C3, A0A067E6E6, A0A067E965, A0A067EA49, A0A067EA54, A0A067EAQ8, A0A067EDL6, A0A067EDT0, A0A067EE56, A0A067EE59, A0A067EJ84, A0A067EMK2, A0A067EWJ3, A0A067EXP1, A0A067F2J9, A0A067FHV1, A0A067FHZ5, A0A067FJC1, A0A067FKX0, A0A067FLC7, A0A067FMK8, A0A067FMX9, A0A067FWC1, A0A067FXC7, A0A067H3B7, A0A067H644, A0A067HFI2
Vitamin E metabolic process, and Prolycopene isomerase-like: A0A067D815, A0A067DE98, A0A067DEN9, A0A067DFB7, A0A067DJF2, A0A067DNR0, A0A067DR80, A0A067DR91, A0A067DUD1, A0A067DUE0, A0A067DXV0, A0A067DYW7, A0A067DYZ0, A0A067E5E4, A0A067E6E6, A0A067E965, A0A067EA49, A0A067EA54, A0A067EAQ8, A0A067EDL6, A0A067EDT0, A0A067EE56, A0A067EE59, A0A067EJ84, A0A067EWJ3, A0A067FHV1, A0A067FHZ5, A0A067FJC1, A0A067FLC7, A0A067FMK8, A0A067FMX9, A0A067FWC1, A0A067FXC7, A0A067H3B7, A0A067H644
UbiA prenyltransferase family, and Prolycopene isomerase-like: A0A067D815, A0A067DE98, A0A067DEN9, A0A067DFB7, A0A067DJF2, A0A067DR80, A0A067DR91, A0A067DUD1, A0A067DUE0, A0A067DYW7, A0A067DYZ0, A0A067E6E6, A0A067EA49, A0A067EA54, A0A067EE56, A0A067EE59, A0A067EJ84, A0A067FHV1, A0A067FJC1, A0A067FLC7, A0A067FMK8, A0A067FMX9, A0A067FWC1, A0A067FXC7, A0A067H3B7, A0A067H644
UbiA prenyltransferase family, and SAM-binding methyltransferase MPBQ/MBSQ: A0A067DFB7, A0A067DJF2, A0A067DR80, A0A067DR91, A0A067DUE0, A0A067DYW7, A0A067DYZ0, A0A067EA49, A0A067EE56, A0A067EE59, A0A067EJ84, A0A067FHV1, A0A067FJC1, A0A067FMK8, A0A067FXC7, A0A067H644
Vitamin E metabolic process, and UbiA prenyltransferase family: A0A067DFB7, A0A067DR80, A0A067DUE0, A0A067DYZ0, A0A067EA49, A0A067EE59, A0A067EJ84, A0A067FHV1, A0A067FMK8, A0A067FXC7, A0A067H644
Mixed, incl. SAM-binding methyltransferase MPBQ/MBSQ, and Homogentisate solanesyltransferase AtHST-like: A0A067DYZ0, A0A067EE59, A0A067EJ84, A0A067FHV1, A0A067FMK8, A0A067FXC7
Prolycopene isomerase-like, and UbiA prenyltransferase family: A0A067D815, A0A067DE98, A0A067DEN9, A0A067EA54, A0A067FMX9
Phytol kinase activity, and Diacylglycerol acyltransferase: A0A067DXV0, A0A067EAQ8, A0A067EDL6, A0A067EDT0, A0A067EWJ3
tRNA aminoacylation for protein translation: A0A067D615, A0A067D625, A0A067D8U3, A0A067DAV2, A0A067DDW9, A0A067DE21, A0A067DE71, A0A067DF10, A0A067DHH7, A0A067DV09, A0A067DV80, A0A067DVC8, A0A067DZ21, A0A067E4H6, A0A067E6J5, A0A067E876, A0A067E9J7, A0A067ECZ3, A0A067ED15, A0A067EFJ0, A0A067EGM5, A0A067EHX6, A0A067EHY8, A0A067ENV9, A0A067ESK5, A0A067ESR4, A0A067ETB4, A0A067EU84, A0A067EW54, A0A067EWP7, A0A067F0J1, A0A067F2K8, A0A067F2X8, A0A067F4H8, A0A067F4P2, A0A067F5G9, A0A067F684, A0A067FBD3, A0A067FGT8, A0A067FJD9, A0A067FJX9, A0A067FK28, A0A067FK74, A0A067FQ29, A0A067FR72, A0A067FX69, A0A067FZT4, A0A067FZU1, A0A067G9J2, A0A067GBB7, A0A067GFD3, A0A067GS30, A0A067GV04, A0A067H4L9, A0A067HCB2
tRNA aminoacylation for protein translation: A0A067D615, A0A067D625, A0A067D8U3, A0A067DAV2, A0A067DDW9, A0A067DE21, A0A067DE71, A0A067DF10, A0A067DHH7, A0A067DV09, A0A067DV80, A0A067DVC8, A0A067E4H6, A0A067E876, A0A067E9J7, A0A067ECZ3, A0A067ED15, A0A067EFJ0, A0A067EGM5, A0A067EHX6, A0A067EHY8, A0A067ENV9, A0A067ESK5, A0A067ESR4, A0A067ETB4, A0A067EU84, A0A067EW54, A0A067EWP7, A0A067F0J1, A0A067F2K8, A0A067F2X8, A0A067F4H8, A0A067F684, A0A067FBD3, A0A067FGT8, A0A067FJD9, A0A067FJX9, A0A067FK28, A0A067FK74, A0A067FQ29, A0A067FR72, A0A067FX69, A0A067FZT4, A0A067FZU1, A0A067G9J2, A0A067GBB7, A0A067GFD3, A0A067H4L9, A0A067HCB2
PAP_fibrillin, and Diacylglycerol acyltransferase: A0A067DR62, A0A067DVG1, A0A067E6C3, A0A067EMK2, A0A067EXP1
Starch metabolic process, and Glycoside hydrolase, family 14: A0A067D1T7, A0A067D3E6, A0A067DAD4, A0A067DAM5, A0A067DFZ2, A0A067DGK6, A0A067DKL5, A0A067DLA5, A0A067DLJ3, A0A067DX51, A0A067E8K2, A0A067E9I8, A0A067EKR2, A0A067EQ66, A0A067EQL8, A0A067ESR0, A0A067F0I2, A0A067F1D2, A0A067F378, A0A067F3P4, A0A067F4L8, A0A067F8W1, A0A067F9K7, A0A067FCW6, A0A067FF59, A0A067FJV2, A0A067FRM6, A0A067FTK6, A0A067FZC5, A0A067G163, A0A067G2F8, A0A067G4L9, A0A067G4P2, A0A067GB09, A0A067GB70, A0A067GDC7, A0A067GEG9, A0A067GFF5, A0A067GGC6, A0A067GH60, A0A067GMR9, A0A067GMU2, A0A067GPP9, A0A067GQT9, A0A067GS54, A0A067GVU2, A0A067GX71, A0A067H127, A0A067H2E4, A0A067H418, A0A067H862, A0A067HB75, A0A067HBB3, A0A067HE81, A0A067HFH4
Cytosolic tRNA aminoacylation, and glycyl-tRNA aminoacylation: A0A067D615, A0A067D8U3, A0A067DAV2, A0A067DDW9, A0A067DE21, A0A067DE71, A0A067DF10, A0A067DHH7, A0A067DV09, A0A067DV80, A0A067DVC8, A0A067E876, A0A067E9J7, A0A067ECZ3, A0A067EGM5, A0A067EHX6, A0A067EHY8, A0A067ENV9, A0A067ESK5, A0A067ESR4, A0A067ETB4, A0A067EU84, A0A067EW54, A0A067EWP7, A0A067F0J1, A0A067F2K8, A0A067F2X8, A0A067F4H8, A0A067F684, A0A067FBD3, A0A067FGT8, A0A067FJD9, A0A067FJX9, A0A067FK28, A0A067FK74, A0A067FR72, A0A067FX69, A0A067FZT4, A0A067FZU1, A0A067G9J2, A0A067GBB7, A0A067GFD3, A0A067H4L9, A0A067HCB2
Mixed, incl. Starch biosynthetic process, and Sucrose synthase: A0A067D1T7, A0A067D3E6, A0A067DAD4, A0A067DAM5, A0A067DFZ2, A0A067DGK6, A0A067DKL5, A0A067DLJ3, A0A067DX51, A0A067E8K2, A0A067E9I8, A0A067EQ66, A0A067ESR0, A0A067F1D2, A0A067F378, A0A067FCW6, A0A067FJV2, A0A067FZC5, A0A067G163, A0A067G2F8, A0A067G4L9, A0A067G4P2, A0A067GB09, A0A067GB70, A0A067GDC7, A0A067GEG9, A0A067GH60, A0A067GQT9, A0A067GS54, A0A067H127, A0A067H418, A0A067H862, A0A067HB75, A0A067HFH4
Glucose-1-phosphate adenylyltransferase, and Glycogen (starch) synthase activity: A0A067D1T7, A0A067DAD4, A0A067DFZ2, A0A067DGK6, A0A067DKL5, A0A067DLJ3, A0A067EQ66, A0A067ESR0, A0A067F378, A0A067FJV2, A0A067FZC5, A0A067G163, A0A067G2F8, A0A067GDC7, A0A067GEG9, A0A067GH60, A0A067H127, A0A067H418, A0A067H862, A0A067HFH4
Starch biosynthesis, and Sucrose synthase: A0A067D1T7, A0A067DFZ2, A0A067DGK6, A0A067DKL5, A0A067DLJ3, A0A067EQ66, A0A067ESR0, A0A067F378, A0A067FZC5, A0A067GH60, A0A067H418, A0A067H862, A0A067HFH4
